Bacterial chemotaxis - Campylobacter sp. RM16704
KEGG pathway camr02030
Organism: Campylobacter sp. RM16704 (Prokaryotes > Bacteria > Campylobacterota > Campylobacter)
Genes are placed on KEGG's reference pathway by orthology. The organism may not use every step.
Class: Cellular Processes > Cell motility

Chemotaxis is the process by which cells sense chemical gradients in their environment and then move towards more favorable conditions. In chemotaxis, events at the receptors control autophosphorylation of the CheA histidine kinase, and the phosphohistidine is the substrate for the response regulator CheY, which catalyzes the transfer of the phosphoryl group to a conserved aspartate. The resulting CheY-P can interact with the switch mechanism in the motor. This interaction causes a change in behavior, such as in direction or speed of rotation of flagella.

Interactions and regulation (reference wiring, genes placed by orthology):
* cheA activates cheY, cheB' and cheV by phosphorylation.
* cheB' activates and inhibits CAQ16704_1501 [mcp] group (CAQ16704_1501 [mcp], CAQ16704_1552 [mcp], CAQ16704_0087 [mcp], CAQ16704_0141 [mcp], CAQ16704_1120 [mcp], CAQ16704_0425 [mcp], CAQ16704_1226 [mcp], CAQ16704_1336 [mcp]) by demethylation.
* CAQ16704_1501 [mcp] group activates the complex of cheW + cheA.
* cheY acts indirectly on the complex of fliN/fliY + fliM + fliG.
* The complex of fliN/fliY + fliM + fliG acts indirectly on the complex of motA + motB/CAQ16704_0899 [motB].
* cheR activates and inhibits CAQ16704_1501 [mcp] group by methylation.
* fliN/fliY inhibits cheY by dephosphorylation.

Genes:
* CAQ16704_1501: MCP-domain signal transduction protein [K03406]
* CAQ16704_1552: Cache1 sensor-containing MCP-domain signal transduction protein [K03406]
* CAQ16704_0087: MCP-domain signal transduction protein [K03406]
* CAQ16704_0141: MCP-domain signal transduction protein [K03406]
* CAQ16704_1120: Cache1 sensor-containing MCP-domain signal transduction protein [K03406]
* CAQ16704_0425: Cache1 sensor-containing MCP-domain signal transduction protein [K03406]
* CAQ16704_1226: PAS sensor-containing MCP-domain signal transduction protein [K03406]
* CAQ16704_1336: Cache1 sensor-containing MCP-domain signal transduction protein [K03406]
* cheA (CAQ16704_1375): chemotaxis sensory histidine kinase [K03407; EC 2.7.13.3]
* cheW (CAQ16704_1374): purine-binding chemotaxis protein CheW [K03408]
* cheY (CAQ16704_1270): chemotaxis regulatory protein [K03413]
* cheB' (CAQ16704_1173): MCP protein-glutamate methylesterase [K03412; EC 3.1.1.61, 3.5.1.44]
* cheV (CAQ16704_1376): chemotaxis signal transduction protein CheV [K03415]
* cheR (CAQ16704_1172): MCP protein methyltransferase [K00575; EC 2.1.1.80]
* fliG (CAQ16704_1363): flagellar motor switch protein FliG [K02410]
* fliM (CAQ16704_0241): flagellar motor switch protein [K02416]
* fliN (CAQ16704_0171): flagellar motor switch protein [K02417]
* fliY (CAQ16704_0242): flagellar motor switch protein [K02417]
* motA (CAQ16704_1345): flagellar motor protein [K02556]
* CAQ16704_0899: putative membrane protein (OmpA/MotB domain) [K02557]
* motB (CAQ16704_1344): flagellar motor protein [K02557]
